L-valine biosynthesis in Aspergillus fumigatus Af293

Class: Amino-acid biosynthesis. Proteins placed by automatic annotation (unreviewed entries).

Sub-pathway: L-valine from pyruvate
Step 1 of 4: acetolactate synthase (EC 2.2.1.6). Genes: AFUA_3G10310 (Q4WXQ3)
  2 pyruvate + H(+) = (2S)-2-acetolactate + CO2 [RHEA:25249]
Step 3 of 4: dihydroxy-acid dehydratase (EC 4.2.1.9). Genes: AFUA_1G03550 (Q4WK65)
  (2R)-2,3-dihydroxy-3-methylbutanoate = 3-methyl-2-oxobutanoate + H2O [RHEA:24809]
  (2R,3R)-2,3-dihydroxy-3-methylpentanoate = (S)-3-methyl-2-oxopentanoate + H2O [RHEA:27694]

Not placed at a step:
Other members. Genes: AFUA_4G07210 (Q4WNW7), AFUA_3G14490 (Q4WYW4)
